Organism: Jatropha curcas

Inferred computationally, by protein orthology, from the curated rice pathway; names of forms and residue numbers follow that pathway's proteins.

Steps in order:

Reaction 1: GA14+O2+alpha-ketoglutarate->GA37+CO2+succinate
GA14 + O2 + 2OG => GA37 + CO2 + SUCCA
Location: cytosol
Where:
  GA14 = gibberellin A14
  2OG = 2-oxoglutarate(2-)
  GA37 = gibberellin A37
  SUCCA = succinate(2-)
Followed by: step 2

Reaction 2: GA37+alpha-ketoglutarate+O2->GA36+succinate+CO2+H2O
GA37 + 2OG + O2 => GA36 + SUCCA + CO2 + H2O
Location: cytosol
Where:
  GA36 = gibberellin A36
Followed by: step 3

Reaction 3: GA36+O2+alpha-ketoglutarate->GA4+succinate+CO2
GA36 + O2 + 2OG => GA4 + SUCCA + CO2
Location: cytosol
Where:
  GA4 = gibberellin A4

These steps make up the pathway: Gibberellin biosynthesis II (early C-3 hydroxylation)
Plant Reactome R-JCU-1119377; GO: gibberellin biosynthetic process (GO:0009686)

Parent pathway: Hormone signaling, transport, and metabolism